Glycine, serine and threonine metabolism - Haliotis rubra (blacklip abalone)
KEGG pathway hrj00260
Organism: Haliotis rubra (blacklip abalone) (Eukaryotes > Animals > other Protostomes > Mollusks)
Derived from the reference map by orthology, which does not show that the pathway is active here.
Class: Metabolism > Amino acid metabolism

Serine is derived from 3-phospho-D-glycerate, an intermediate of glycolysis, and glycine is derived from serine. Threonine is an essential amino acid, which animals cannot synthesize. In bacteria and plants, threonine is derived from aspartate.

Betaine biosynthesis, choline => betaine (module M00555, complete in this genome):
1. Choline => Betaine aldehyde. Choline + Acceptor <=> Betaine aldehyde + Reduced acceptor (R01025, EC 1.1.99.1). Catalysed by choline dehydrogenase: 124262239.
2. Betaine aldehyde => Betaine. Betaine aldehyde + NAD+ + H2O <=> Betaine + NADH + 2 H+ (R02565, EC 1.2.1.8). Catalysed by aldehyde dehydrogenase family 7 member A1: 124268093. Alternatively: Betaine aldehyde + NADP+ + H2O <=> Betaine + NADPH + 2 H+ (R02566, EC 1.2.1.8). Catalysed by aldehyde dehydrogenase family 7 member A1: 124268093.

Glycine cleavage system (module M00621, complete in this genome):
1. Glycine + Lipoylprotein <=> [Protein]-S8-aminomethyldihydrolipoyllysine + CO2 (R03425, EC 1.4.4.2). Catalysed by glycine cleavage system P protein (glycine dehydrogenase): 124260092.
2. [Protein]-S8-aminomethyldihydrolipoyllysine + Tetrahydrofolate <=> Dihydrolipoylprotein + 5,10-Methylenetetrahydrofolate + Ammonia (R04125, EC 2.1.2.10). Catalysed by glycine cleavage system T protein (aminomethyltransferase): 124274708.
3. Dihydrolipoylprotein => Lipoylprotein. Dihydrolipoylprotein + NAD+ <=> Lipoylprotein + NADH + H+ (R03815, EC 1.8.1.4). Catalysed by dihydrolipoyl dehydrogenase: 124254673.
4. From the substrate of step 2: Glycine + Tetrahydrofolate => Ammonia + 5,10-Methylenetetrahydrofolate. Glycine + Tetrahydrofolate + NAD+ <=> 5,10-Methylenetetrahydrofolate + Ammonia + CO2 + NADH + H+ (R01221, EC 1.4.1.27). Catalysed by glycine cleavage system P protein (glycine dehydrogenase): 124260092; dihydrolipoyl dehydrogenase: 124254673; glycine cleavage system T protein (aminomethyltransferase): 124274708; glycine cleavage system H protein: 124254232.

Cysteine biosynthesis, homocysteine + serine => cysteine (module M00338, complete in this genome):
1. L-Serine + L-Homocysteine => L-Cystathionine. L-Serine + L-Homocysteine <=> L-Cystathionine + H2O (R01290, EC 4.2.1.22). Catalysed by cystathionine beta-synthase: 124263558, 124263613.
2. L-Cystathionine <=> L-Cysteine. L-Cystathionine + H2O <=> L-Cysteine + Ammonia + 2-Oxobutanoate (R01001, EC 4.4.1.1). Catalysed by cystathionine gamma-lyase: 124260832, 124275238.

Betaine degradation, bacteria, betaine => pyruvate (module M00975, partly present):
1. Betaine => N,N-Dimethylglycine. Reaction R13016. No gene is listed for this step.
2. N,N-Dimethylglycine => Sarcosine. Reaction R01564 or R01565 or R13028. No gene is listed for this step.
3. Sarcosine => Glycine. Sarcosine + H2O + Oxygen <=> Glycine + Formaldehyde + Hydrogen peroxide (R00610, EC 1.5.3.1). Catalysed by sarcosine oxidase / L-pipecolate oxidase: 124256892, 124256905, 124272993, 124272994.
4. Glycine <=> L-Serine. 5,10-Methylenetetrahydrofolate + Glycine + H2O <=> Tetrahydrofolate + L-Serine (R00945, EC 2.1.2.1). Catalysed by glycine hydroxymethyltransferase: 124281429, 124284702.
5. L-Serine => Pyruvate. L-Serine <=> Pyruvate + Ammonia (R00220, EC 4.3.1.17, 4.3.1.19). Catalysed by threonine dehydratase: 124255698; L-serine/L-threonine ammonia-lyase: 124268439.

Serine biosynthesis, glycerate-3P => serine (module M00020, partly present):
1. 3-Phospho-D-glycerate <=> 3-Phosphonooxypyruvate. 3-Phospho-D-glycerate + NAD+ <=> 3-Phosphonooxypyruvate + NADH + H+ (R01513, EC 1.1.1.95). Catalysed by D-3-phosphoglycerate dehydrogenase / 2-oxoglutarate reductase: 124276788.
2. 3-Phosphonooxypyruvate <=> O-Phospho-L-serine. O-Phospho-L-serine + 2-Oxoglutarate <=> 3-Phosphonooxypyruvate + L-Glutamate (R04173, EC 2.6.1.52). Catalysed by phosphoserine aminotransferase: 124269543.
3. O-Phospho-L-serine => L-Serine. Reaction R00582. No gene is listed for this step.

Further reactions:
- Betaine => N,N-Dimethylglycine. Betaine + L-Homocysteine <=> N,N-Dimethylglycine + L-Methionine (R02821, EC 2.1.1.5). Catalysed by betaine-homocysteine S-methyltransferase: 124289090, 124280593, 124291430, 124291446, 124269213, 124269214, 124262605, 124262606, 124262607, 124262608, 124262609.
- L-Threonine <=> Glycine. L-Threonine <=> Glycine + Acetaldehyde (R00751, EC 4.1.2.48). Catalysed by threonine aldolase: 124263872, 124266460.
- Glycine => Glyoxylate. Glycine + H2O + Oxygen <=> Glyoxylate + Ammonia + Hydrogen peroxide (R00366, EC 1.4.3.3). Catalysed by D-amino-acid oxidase: 124270537, 124270563, 124270572.
- Glycine <=> L-2-Amino-3-oxobutanoic acid. Acetyl-CoA + Glycine <=> CoA + L-2-Amino-3-oxobutanoic acid (R00371, EC 2.3.1.29). Catalysed by glycine C-acetyltransferase: 124286905.
- Aminoacetone => Methylglyoxal. Aminoacetone + H2O + Oxygen <=> Methylglyoxal + Ammonia + Hydrogen peroxide (R02529, EC 1.4.3.4). Catalysed by monoamine oxidase: 124277133, 124288115, 124253219, 124256345, 124256349, 124269312, 124269338, 124269339, 124270337, 124283389.
- Glycine <=> Glyoxylate. Glycine + 2-Oxoglutarate <=> Glyoxylate + L-Glutamate (R00372, EC 2.6.1.44). Catalysed by alanine-glyoxylate transaminase / (R)-3-amino-2-methylpropionate-pyruvate transaminase: 124268418, 124268442; alanine-glyoxylate transaminase / serine-glyoxylate transaminase / serine-pyruvate transaminase: 124267802.
- Glycine => 5-Aminolevulinate. Succinyl-CoA + Glycine <=> 5-Aminolevulinate + CoA + CO2 (R00830, EC 2.3.1.37). Catalysed by 5-aminolevulinate synthase: 124276571.
- Glycine <=> L-Allothreonine. L-Allothreonine <=> Glycine + Acetaldehyde (R06171, EC 4.1.2.48). Catalysed by threonine aldolase: 124263872, 124266460.
- L-Threonine => 2-Oxobutanoate. L-Threonine <=> 2-Oxobutanoate + Ammonia (R00996, EC 4.3.1.19). Catalysed by threonine dehydratase: 124255698; L-serine/L-threonine ammonia-lyase: 124268439.
- L-Threonine => L-2-Amino-3-oxobutanoic acid. L-Threonine + NAD+ <=> L-2-Amino-3-oxobutanoic acid + NADH + H+ (R01465, EC 1.1.1.103). Catalysed by threonine 3-dehydrogenase: 124266930, 124266958.
- L-Serine <=> Hydroxypyruvate. L-Serine + Pyruvate <=> Hydroxypyruvate + L-Alanine (R00585, EC 2.6.1.51). Catalysed by alanine-glyoxylate transaminase / serine-glyoxylate transaminase / serine-pyruvate transaminase: 124267802.
- L-Serine <=> Glycine. L-Serine + Glyoxylate <=> Hydroxypyruvate + Glycine (R00588, EC 2.6.1.45). Catalysed by alanine-glyoxylate transaminase / serine-glyoxylate transaminase / serine-pyruvate transaminase: 124267802.
- L-Serine <=> D-Serine (R00589, EC 5.1.1.18). Catalysed by serine racemase: 124282118, 124286582.
- D-Serine <=> Pyruvate. D-Serine <=> Pyruvate + Ammonia (R00221, EC 4.3.1.18). Catalysed by D-serine ammonia-lyase: 124281578.
- L-Serine => L-Cysteine. L-Serine + Hydrogen sulfide <=> L-Cysteine + H2O (R00891, EC 4.2.1.22). Catalysed by cystathionine beta-synthase: 124263558, 124263613.
- D-Glycerate <=> Hydroxypyruvate. D-Glycerate + NAD+ <=> Hydroxypyruvate + NADH + H+ (R01388, EC 1.1.1.81). Catalysed by glyoxylate/hydroxypyruvate reductase: 124271350, 124271352, 124283104, 124271877, 124284910.
- D-Glycerate <=> Hydroxypyruvate. D-Glycerate + NADP+ <=> Hydroxypyruvate + NADPH + H+ (R01392, EC 1.1.1.79, 1.1.1.81). Catalysed by glyoxylate/hydroxypyruvate reductase: 124271350, 124271352, 124283104, 124271877, 124284910.
- D-Glycerate => 2-Phospho-D-glycerate. D-Glycerate + ATP <=> 2-Phospho-D-glycerate + ADP (R08572, EC 2.7.1.165). Catalysed by glycerate 2-kinase: 124262157.
- 2-Phospho-D-glycerate <=> 3-Phospho-D-glycerate (R01518, EC 5.4.2.11). Catalysed by 2,3-bisphosphoglycerate-dependent phosphoglycerate mutase: 124256918.

Modules complete in this genome:
- Cysteine biosynthesis, homocysteine + serine => cysteine (M00338)
- Betaine biosynthesis, choline => betaine (M00555)
- Glycine cleavage system (M00621)
